methyl indole-3-acetate interconversion

Organism: Citrullus lanatus subsp. vulgaris cv. Charleston Gray
Source: WatermelonCyc enzyme list, placed on PMN pathways by enzyme name (computationally predicted pathway/genome database)

Steps:
1. S-adenosyl-L-methionine + (indol-3-yl)acetate => methyl (indol-3-yl)acetate + S-adenosyl-L-homocysteine (EC 2.1.1.278; RXN-9825)
   enzyme: indole-3-acetate carboxyl methyltransferase, encoded by CLCG09G011080
   follows step 2
2. methyl (indol-3-yl)acetate + H2O => (indol-3-yl)acetate + methanol (EC 3.1.1.1; RXN0A-10711)
   enzyme: Carboxylesterase, encoded by CLCG11G004830, CLCG11G005540, CLCG07G015910, CLCG01G016590
   enzyme: carboxylesterase, encoded by CLCG11G008330, CLCG11G015230, CLCG06G016640, CLCG03G016630, CLCG04G001930, CLCG02G001050, CLCG02G001060, CLCG02G001070, CLCG07G014350, CLCG07G016230, CLCG08G001600, CLCG08G001620, CLCG08G001680, CLCG08G001690, CLCG08G001700, CLCG01G015090, CLCG08G009650, CLCG08G010720, CLCG01G000390, CLCG04G009910, CLCG01G021550, CLCG08G015690, CLCG01G003090, CLCG09G001270, CLCG02G024080, CLCG09G002540, CLCG09G006660, CLCG09G007840, CLCG03G007270, CLCG05G013210, CLCG05G016970, CLCG09G017340, CLCG09G017350, CLCG09G017360, CLCG09G017390, CLCG09G017410, CLCG05G022890, CLCG06G000250, CLCG10G014520, CLCG10G014530, CLCG10G019120

Genes (46): CLCG09G011080, CLCG11G004830, CLCG11G005540, CLCG11G008330, CLCG11G015230, CLCG06G016640, CLCG03G016630, CLCG04G001930, CLCG02G001050, CLCG02G001060, CLCG02G001070, CLCG07G014350, CLCG07G015910, CLCG07G016230, CLCG08G001600, CLCG08G001620, CLCG08G001680, CLCG08G001690, CLCG08G001700, CLCG01G015090, CLCG01G016590, CLCG08G009650, CLCG08G010720, CLCG01G000390, CLCG04G009910, CLCG01G021550, CLCG08G015690, CLCG01G003090, CLCG09G001270, CLCG02G024080, CLCG09G002540, CLCG09G006660, CLCG09G007840, CLCG03G007270, CLCG05G013210, CLCG05G016970, CLCG09G017340, CLCG09G017350, CLCG09G017360, CLCG09G017390, CLCG09G017410, CLCG05G022890, CLCG06G000250, CLCG10G014520, CLCG10G014530, CLCG10G019120

Identifier: PWY0A-6303
Synonyms: MeIAA interconversion; Methyl IAA biosynthesis; MeIAA biosynthesis
Pathway class: Auxin Biosynthesis
Linked pathways: (indol-3-yl)acetate -> indole-3-acetate biosynthesis II
Evidence in the reference record: experimental
References: PMID 16169896, 18467465, 19369216

Summary (from the reference record of this pathway):
Indole-3-acetic acid (IAA) is an abundant form of the potent phytohormone auxin. It affects many aspects of plant growth and development and also participates in responses to biotic and abiotic stimuli [PMID 15749753, 18541211]. IAA can be conjugated to a number of small molecules, including sugars and amino acids and it can be modified with additional functional groups, including a methyl group. All of these additions, including methylation, can affect the biological activity and biochemical properties of this important hormone [PMID 15749753]. The biological relevance of methyl IAA (MeIAA) is still under investigation. The addition of a methyl group to IAA converts it from an acid to a nonpolar compound and should enable it to cross membranes more easily. [PMID 18467465]. Some experiments suggest that MeIAA is an inactive form of IAA [PMID 18467465]. On the other hand, several studies have shown that the exogenous application of MeIAA can cause auxin-like phenotypic changes in plants, and, in some cases, the phenotypes are even stronger than when IAA is applied directly [PMID 16169896, 17926040]. Therefore, if MeIAA is inactive, this suggests that plants must have adequate levels of MeIAA methylesterase activity to convert exogenously applied MeIAA to IAA. Endogenous MeIAA, like methyl salicylate [PMID 17916738], may be a transport form of the hormone that is moved from its site of production to a site of auxin activity and then transformed into active IAA by methylesterases [PMID 18467465]. MeIAA is difficult to detect in plants [PMID 16169896, 18467465], and this compound only accumulates at very low levels in Arabidopsis [PMID 18367217] however it has been observed in a number of plant species (catalogued in KNApSAcK). In addition, the phenotypic effects caused by changes the levels of IAMT or MES activity in plants argue that this pathway is important for normal plant growth and development [PMID 16169896, 18467465]. Additional work will be needed to clarify the biological role of MeIAA and to identify the taxonomic distribution of this pathway that can reversibly methylate an important regulator of plant growth, development, and environmental response. Please note: Neither MeIAA nor MeIAA methylesterase activity have been experimentally verified in Populus trichocarpa or Picea glauca even though both have active IAA methyltransferases [PMID 17499822, 19369216]. However, it seems likely that the back reaction occurs. Notably, Populus trichocarpa and other Picea species do have predicted proteins with high similarity to the MeIAA methylesterase from Arabidopsis.
